Tyrosine Biosynthesis (PW401572)

Organism: Providencia alcalifaciens DSM 30120
Category: Metabolic
Propagated by homology from PW000806

Summary
Tyrosine is one of the amino acid used in protein synthesis. The tyrosine biosynthesis pathways is connected with the chorismate biosynthesis pathway. Chorismate biosynthesis produce the chorismate, which can further be converted to prephenate by T-protein. Combined with cofactor, NAD, prephenate has been further converted to 4-Hydroxyphenylpyruvic acid by T-protein with generated NADH and carbon dioxide. Tyrosine aminotransferase catalyzes 4-Hydroxyphenylpyruvic acid to tyrosine, and also converts glutamic acid to oxoglutaric acid. Tyrosine will be further catalyzed into various molecules such as 2-iminoacetate, p-Cresol, 5'Deoxyadenosine and L-Methionine; or it will be exported from cell via the lysine exporter.

Proteins
Bifunctional chorismate mutase/prephenate dehydratase; Aminotransferase; GTP 3',8-cyclase

Genes in the diagram
PROVALCAL_00732, PROVALCAL_04002, PROVALCAL_01355, moaA, PROVALCAL_00934

Compounds and other labels in the diagram
2-iminoacetate; 4-Hydroxyphenylpyruvic acid; 5'-Deoxyadenosine; Carbon dioxide; Chorismate; Hydrogen Ion; L-Glutamic acid; L-Methionine; L-Tyrosine; NAD; NADH; NADP; NADPH; O-Phosphotyrosine; Oxoglutaric acid; p-Cresol; Phosphate; Prephenate; Protein; S-Adenosylmethionine; Water

Reactions among these elements
1. O-Phosphotyrosine + Water => L-Tyrosine + Phosphate; enzyme: acid phosphatase